Minicystis-rosea (paromita98/RECONSTRUCTION-OF-GENOME-SCALE-METABOLIC-MODEL): phosphopantothenate biosynthesis I
Organism: Minicystis rosea
7 reactions and 4 genes.

reaction | equation | compartment | EC | gene rule | PMID
rxn00905_c0: 2-dehydropantoate formaldehyde-lyase (3-methyl-2-oxobutanoate-forming) | Formaldehyde + 3-Methyl-2-oxobutanoate => 2-Dehydropantoate | cytosol | 2.1.2.11 | NZ_CP016211_1_12745943_12745176 | -
rxn00912_c0: 5,10-Methylenetetrahydrofolate:3-methyl-2-oxobutanoate hydroxymethyltransferase | H2O + 5-10-Methylenetetrahydrofolate + 3-Methyl-2-oxobutanoate <=> Tetrahydrofolate + 2-Dehydropantoate | cytosol | 2.1.2.11 | NZ_CP016211_1_12745943_12745176 | -
rxn01790_c0: (R)-Pantoate:NADP+ 2-oxidoreductase | NADP + Pantoate <=> H+ + NADPH + 2-Dehydropantoate | cytosol | 1.1.1.169 | NZ_CP016211_1_9429298_9430269 | -
rxn01791_c0: (R)-Pantoate:beta-alanine ligase (AMP-forming) | ATP + beta-Alanine + Pantoate => 2 H+ + AMP + PPi + PAN | cytosol | 6.3.2.1 | NZ_CP016211_1_8153740_8154585 | -
rxn12510_c0: ATP:pantothenate 4'-phosphotransferase | ATP + PAN => H+ + ADP + 4-phosphopantothenate | cytosol | 2.7.1.33 | NZ_CP016211_1_13496005_13496763 | -
rxn02128_c0: ATP:pantothenate 4'-phosphotransferase | ATP + Pantetheine => H+ + ADP + Phosphopantetheine | cytosol | 2.7.1.33 | NZ_CP016211_1_13496005_13496763 | -
rxn03047_c0: ATP:pantothenate 4'-phosphotransferase | ATP + N-Pantothenoylcysteine => H+ + ADP + (R)-4'-Phosphopantothenoyl-L-cysteine | cytosol | 2.7.1.33 | NZ_CP016211_1_13496005_13496763 | -